Pathway: Apoptosis - fly - Manduca sexta (tobacco hornworm)
KEGG pathway msex04214
Organism: Manduca sexta (tobacco hornworm) (Eukaryotes > Animals > Insects > Lepidoptera)
Genes are placed on KEGG's reference pathway by orthology. The organism may not use every step.
Class: Cellular Processes > Cell growth and death

[Interactions and regulation (reference wiring, genes placed by orthology)]
EcR/USP induces expression of Dronc/115451994 [DRONC], Eip74EF, 115444687 [BR-C] and Eip93F.
Eip93F induces expression of Apaf-1, Dronc/115451994 [DRONC] and Caspase1/ICE/115448329 [CASP7].
115444687 [BR-C] induces expression of Dronc/115451994 [DRONC] and Caspase1/ICE/115448329 [CASP7].
Eip74EF induces expression of Caspase1/ICE/115448329 [CASP7].
115447122 [BUFFY] inhibits Drp1.
115447122 [BUFFY] indirectly inhibits Apaf-1.
Apaf-1 activates Dronc/115451994 [DRONC].
Dronc/115451994 [DRONC] activates Caspase1/ICE/115448329 [CASP7].
Caspase1/ICE/115448329 [CASP7] inhibits bic, 115443737 [LMNB]/119190577 [LMNB], eIF5 and Parp1.
115440484 [EIF2AK3] activates crc.
Dredd/115442360 [CASP8]/119188347 [CASP8] activates Caspase1/ICE/115448329 [CASP7].
Egfr activates Ras85D.
Ras85D activates raf.
raf activates rl.
Traf4 activates Ask1.
Ask1 indirectly activates bsk.
bsk activates Jra and 115449120 [FOSLN]/119189148 [FOSLN] by phosphorylation.
wgn activates 115451152 [TRAF6]/119190168 [TRAF6].
115451152 [TRAF6]/119190168 [TRAF6] activates the complex of Tab2 + Tak1.
Tak1 activates hep by phosphorylation.
hep activates bsk by phosphorylation.

[Genes]
EcR (115453818): ecdysone receptor isoform X1 [K14034]
USP (115452308): protein ultraspiracle homolog isoform X1 [K14030]
115451994: caspase Dronc-like isoform X1 [K20009; EC 3.4.22.-]
Dronc (115451992): LOW QUALITY PROTEIN: caspase Dronc [K20009; EC 3.4.22.-]
Eip74EF (115448376): ecdysone-induced protein 74EF isoform X1 [K09428]
115444687: protein abrupt [K02174]
Eip93F (115453157): mushroom body large-type Kenyon cell-specific protein 1 isoform X1 [K20015]
115448329: LOW QUALITY PROTEIN: caspase-1 [K04397; EC 3.4.22.60]
Caspase1 (115443475): caspase-1 [K04397; EC 3.4.22.60]
ICE (115451794): caspase-3 isoform X1 [K04397; EC 3.4.22.60]
Apaf-1 (115441754): uncharacterized protein LOC115441754 isoform X1 [K02084]
115447122: uncharacterized protein LOC115447122 isoform X1 [K20017]
Drp1 (115442633): dynamin-1-like protein isoform X1 [K17065; EC 3.6.5.5]
Marf (115442561): transmembrane GTPase Marf [K06030; EC 3.6.5.-]
115455863: cytochrome c [K08738]
115451622: translocator protein isoform X1 [K05770]
115451623: translocator protein [K05770]
115453424: apoptosis-inducing factor 1, mitochondrial [K04727; EC 1.-.-.-]
aif (115442465): apoptosis-inducing factor 1, mitochondrial [K04727; EC 1.-.-.-]
Miro (115454670): mitochondrial Rho GTPase [K07870; EC 3.6.5.-]
Bruce (115452625): baculoviral IAP repeat-containing protein 6 isoform X1 [K10586; EC 2.3.2.23]
Prx4 (115447616): peroxiredoxin [K03386; EC 1.11.1.24]
115440484: eukaryotic translation initiation factor 2-alpha kinase isoform X1 [K08860; EC 2.7.11.1]
crc (115451201): activating transcription factor of chaperone [K04374]
HtrA2 (115453358): serine protease HTRA2, mitochondrial [K08669; EC 3.4.21.108]
Dredd (115442338): uncharacterized protein LOC115442338 [K04398; EC 3.4.22.61]
115442360: LOW QUALITY PROTEIN: caspase-8 [K04398; EC 3.4.22.61]
119188347: caspase-8-like [K04398; EC 3.4.22.61]
bic (115447624): transcription factor BTF3 homolog 4 [K01527]
eIF5 (115451283): eukaryotic translation initiation factor 5 [K03262]
115443737: LOW QUALITY PROTEIN: lamin-C [K07611]
119190577: LOW QUALITY PROTEIN: lamin-C-like [K07611]
Parp1 (115444904): poly [ADP-ribose] polymerase [K24070; EC 2.4.2.30]
Egfr (115455774): epidermal growth factor receptor isoform X1 [K04361; EC 2.7.10.1]
Ras85D (115444766): GTPase HRas [K07827]
raf (115448399): raf homolog serine/threonine-protein kinase Raf [K04365; EC 2.7.11.1]
rl (115442325): mitogen-activated protein kinase 1 [K04371; EC 2.7.11.24]
hpo (115440802): serine/threonine-protein kinase 4 isoform X1 [K04412]
sav (115443393): protein salvador homolog 1 [K16686]
wts (115440137): serine/threonine-protein kinase Warts [K08791; EC 2.7.11.1]
Traf4 (115454859): TNF receptor-associated factor 4 isoform X1 [K09848]
Ask1 (115443887): LOW QUALITY PROTEIN: mitogen-activated protein kinase kinase kinase 15 [K04426; EC 2.7.11.25]
wgn (115443949): tumor necrosis factor receptor superfamily member wengen [K16679]
115451152: TNF receptor-associated factor 6 isoform X1 [K03175; EC 2.3.2.27]
119190168: LOW QUALITY PROTEIN: TNF receptor-associated factor 6-like [K03175; EC 2.3.2.27]
Tak1 (115440218): mitogen-activated protein kinase kinase kinase 7 [K04427; EC 2.7.11.25]
Tab2 (115443839): inner centromere protein A [K04404]
hep (115455022): LOW QUALITY PROTEIN: serine/threonine-protein kinase dst3 [K04431; EC 2.7.12.2]
bsk (115444202): stress-activated protein kinase JNK isoform X1 [K04440; EC 2.7.11.24]
Jra (115452083): transcription factor jun-D [K04448]
115449120: transcription factor kayak isoform X1 [K09031]
119189148: LOW QUALITY PROTEIN: transcription factor kayak-like [K09031]
tefu (115447113): serine-protein kinase ATM [K04728; EC 2.7.11.1]
mei-41 (119189078): LOW QUALITY PROTEIN: serine/threonine-protein kinase ATR-like [K06640; EC 2.7.11.1]
